AGORA2 Anaerostipes hadrus ERR1022423: Fatty acid oxidation
Organism: Anaerostipes hadrus ERR1022423
8 reactions and 4 genes.

reaction | equation | compartment | EC | gene rule | PMID
ACACT2r: acetyl-CoA C-acyltransferase (butanoyl-CoA) (r) | Acetyl-CoA + Butanoyl-CoA <=> 3-Oxohexanoyl-CoA + CoA | cytosol | 2.3.1.16 | ERR1022423.contigs.RAST.CDS.1454 or ERR1022423.contigs.RAST.CDS.1454 | -
ACACT3r: acetyl-CoA C-acyltransferase (hexanoyl-CoA) (r) | Acetyl-CoA + Hexanoyl-CoA (n-C6:0CoA) <=> 3-Oxooctanoyl-CoA + CoA | cytosol | 2.3.1.16 | ERR1022423.contigs.RAST.CDS.1454 | -
ACACT4r: acetyl-CoA C-acyltransferase (octanoyl-CoA) (r) | Acetyl-CoA + Octanoyl-CoA (n-C8:0CoA) <=> 3-Oxodecanoyl-CoA + CoA | cytosol | 2.3.1.16 | ERR1022423.contigs.RAST.CDS.1454 | -
ACACT5r: acetyl-CoA C-acyltransferase (decanoyl-CoA) (r) | Acetyl-CoA + Decanoyl-CoA (n-C10:0CoA) <=> 3-Oxododecanoyl-CoA + CoA | cytosol | 2.3.1.16 | ERR1022423.contigs.RAST.CDS.1454 | -
ACACT6r: acetyl-CoA C-acyltransferase (dodecanoyl-CoA) (r) | Acetyl-CoA + Dodecanoyl-CoA (n-C12:0CoA) <=> 3-Oxotetradecanoyl-CoA + CoA | cytosol | 2.3.1.16 | ERR1022423.contigs.RAST.CDS.1454 | -
ACACT7r: acetyl-CoA C-acyltransferase (tetradecanoyl-CoA) (r) | Acetyl-CoA + Tetradecanoyl-CoA (n-C14:0CoA) <=> 3-oxopalmitoyl-CoA(4-) + CoA | cytosol | 2.3.1.16 | ERR1022423.contigs.RAST.CDS.1454 | -
ACOATA: Acetyl Coenzyme A Acp Transacylase | acyl carrier protein + Acetyl-CoA <=> Acetyl-ACP + CoA | cytosol | 2.3.1.38 | ERR1022423.contigs.RAST.CDS.1276 and ERR1022423.contigs.RAST.CDS.235 | -
MCOATA: Malonyl Coenzyme A-Acp Transacylase | acyl carrier protein + Malonyl-CoA <=> CoA + Malonyl-[acyl-carrier protein] | cytosol | 2.3.1.85 | ERR1022423.contigs.RAST.CDS.237 | -